# Spliceosome - Arabidopsis lyrata (lyrate rockcress)
KEGG pathway aly03040
Organism: Arabidopsis lyrata (lyrate rockcress) (Eukaryotes > Plants > Eudicots > Mustard family)
Genes are placed on KEGG's reference pathway by orthology. The organism may not use every step.
Only part of this genome's gene assignments is listed here.
Class: Genetic Information Processing > Transcription

After transcription, eukaryotic mRNA precursors contain protein-coding exons and noncoding introns. In the following splicing, introns are excised and exons are joined by a macromolecular complex, the spliceosome. The standard spliceosome is made up of five small nuclear ribonucleoproteins (snRNPs), U1, U2, U4, U5, and U6 snRNPs, and several spliceosome-associated proteins (SAPs). Spliceosomes are not a simple stable complex, but a dynamic family of particles that assemble on the mRNA precursor and help fold it into a conformation that allows transesterification to proceed. Various spliceosome forms (e.g. A-, B- and C-complexes) have been identified.

Genes:
- 9301838: heat shock 70 kDa protein 7, chloroplastic [K03283]
- 9305798: heat shock 70 kDa protein 6, chloroplastic [K03283]
- 9307046: probable mediator of RNA polymerase II transcription subunit 37c [K03283]
- 9309124: probable mediator of RNA polymerase II transcription subunit 37e [K03283]
- 9318686: heat shock 70 kDa protein 3 [K03283]
- 9318848: probable mediator of RNA polymerase II transcription subunit 37c [K03283]
- 9328017: heat shock 70 kDa protein 18 [K03283]
- 9328955: heat shock 70 kDa protein 5 [K03283]
- 9325191: SNW domain-containing protein 1 [K06063]
- 9315830: peptidyl-prolyl isomerase H (cyclophilin H) [K09567; EC 5.2.1.8]
- 9317344: pre-mRNA-processing factor 19 homolog 2 [K10599; EC 2.3.2.27]
- 9328284: pre-mRNA-processing factor 19 homolog 1 [K10599; EC 2.3.2.27]
- 9299646: small nuclear ribonucleoprotein-associated proteins B and B' [K11086]
- 9303952: small nuclear ribonucleoprotein-associated protein B' [K11086]
- 9320726: small nuclear ribonucleoprotein Sm D1 isoform X1 [K11087]
- 9323697: small nuclear ribonucleoprotein SmD3a [K11088]
- 9329182: small nuclear ribonucleoprotein SmD3b [K11088]
- 9318190: U1 small nuclear ribonucleoprotein A [K11091]
- 9325833: U2 small nuclear ribonucleoprotein A' [K11092]
- 9313827: U1 small nuclear ribonucleoprotein 70kDa [K11093]
- 9308864: U1 small nuclear ribonucleoprotein C [K11095]
- 9316385: small nuclear ribonucleoprotein Sm D2 isoform X1 [K11096]
- 9303427: small nuclear ribonucleoprotein E [K11097]
- 9322333: small nuclear ribonucleoprotein E [K11097]
- 9305457: probable small nuclear ribonucleoprotein F [K11098]
- 9321978: probable small nuclear ribonucleoprotein F [K11098]
- 9314776: probable small nuclear ribonucleoprotein G [K11099]
- 9320914: probable small nuclear ribonucleoprotein G [K11099]
- 9307806: SART-1 family protein DOT2 [K11984]
- 9318955: SART-1 family protein DOT2 [K11984]
- 9325518: sm-like protein LSM2 [K12621]
- 9323723: sm-like protein LSM3B [K12622]
- 9326492: sm-like protein LSM3A [K12622]
- 9310419: sm-like protein LSM4 [K12623]
- 9301759: sm-like protein LSM5 [K12624]
- 9314359: sm-like protein LSM6A [K12625]
- 9316136: sm-like protein LSM36B [K12625]
- 9311302: sm-like protein LSM7 [K12626]
- 9323027: sm-like protein LSM8 isoform X1 [K12627]
- 9316002: U4/U6 small nuclear ribonucleoprotein PRP4-like protein [K12662]
- 9315661: peptidyl-prolyl cis-trans isomerase-like 1 [K12733; EC 5.2.1.8]
- 9302485: glycine-rich RNA-binding protein 3, mitochondrial [K12741]
- 9306770: heterogeneous nuclear ribonucleoprotein A1, A2\/B1 homolog isoform X1 [K12741]
- 9314182: UBP1-associated protein 2A [K12741]
- 9317823: UBP1-associated protein 2B [K12741]
- 9318974: UBP1-associated protein 2C [K12741]
- 9321021: heterogeneous nuclear ribonucleoprotein 1 isoform X1 [K12741]
- 9325032: glycine-rich RNA-binding protein 5, mitochondrial [K12741]
- 9326303: heterogeneous nuclear ribonucleoprotein 1 [K12741]
- 9330492: UBP1-associated protein 2C isoform X1 [K12741]
- 9318696: DEAD-box ATP-dependent RNA helicase 45 [K12811; EC 5.6.2.7]
- 9329200: DEAD-box ATP-dependent RNA helicase 42 isoform X1 [K12811; EC 5.6.2.7]
- 9307532: DEAD-box ATP-dependent RNA helicase 56 [K12812; EC 5.6.2.7]
- 9309567: DEAD-box ATP-dependent RNA helicase 56 isoform X1 [K12812; EC 5.6.2.7]
- 110224853: pre-mRNA-splicing factor ATP-dependent RNA helicase DEAH1 isoform X1 [K12813; EC 5.6.2.6]
- 9307611: pre-mRNA-splicing factor ATP-dependent RNA helicase DHX38/PRP16 [K12815; EC 5.6.2.6]
- 9325883: pre-mRNA-processing factor 17 [K12816]
- 9313512: pre-mRNA-splicing factor SLU7-A [K12819]
- 110224258: LOW QUALITY PROTEIN: probable pre-mRNA-splicing factor ATP-dependent RNA helicase DEAH2 [K12820; EC 5.6.2.6]
- 110229154: probable pre-mRNA-splicing factor ATP-dependent RNA helicase DEAH3 isoform X1 [K12820; EC 5.6.2.6]
- 9307705: probable pre-mRNA-splicing factor ATP-dependent RNA helicase DEAH2 [K12820; EC 5.6.2.6]
- 9312739: probable pre-mRNA-splicing factor ATP-dependent RNA helicase DEAH2 isoform X1 [K12820; EC 5.6.2.6]
- 9324210: RNA-binding protein 25 [K12822]
- 9302608: DEAD-box ATP-dependent RNA helicase 30 isoform X1 [K12823; EC 5.6.2.7]
- 9307693: DEAD-box ATP-dependent RNA helicase 46 isoform X1 [K12823; EC 5.6.2.7]
- 9318242: DEAD-box ATP-dependent RNA helicase 14 isoform X1 [K12823; EC 5.6.2.7]
- 9318541: LOW QUALITY PROTEIN: DEAD-box ATP-dependent RNA helicase 40 [K12823; EC 5.6.2.7]
- 9330551: DEAD-box ATP-dependent RNA helicase 20 isoform X1 [K12823; EC 5.6.2.7]
- 9321402: transcription elongation regulator 1 [K12824]
- 9317300: splicing factor 3A subunit 2 [K12826]
- 9309310: splicing factor 3A subunit 3 [K12827]
- 9300968: splicing factor 3B subunit 1 [K12828]
- 9312356: spliceosome-associated protein 130 A [K12830]
- 9314093: spliceosome-associated protein 130 A [K12830]
- 9320942: pre-mRNA-splicing factor prp12 isoform X1 [K12830]
- 9316362: ATP-dependent RNA helicase DDX42 [K12835; EC 5.6.2.7]
- 9311205: survival of motor neuron-related-splicing factor 30 [K12839]
- 9329688: splicing factor 45 [K12840]
- 9329565: U4/U6 small nuclear ribonucleoprotein PRP3 [K12843]
- 9324211: U4/U6 small nuclear ribonucleoprotein PRP31 [K12844]
- 9303844: NHP2-like protein 1 homolog [K12845]
- 9307995: NHP2-like protein 1 [K12845]
- 9310854: NHP2-like protein 1 [K12845]
- 9300592: U4/U6.U5 tri-snRNP-associated protein 3 [K12846]
- 9305899: U4/U6.U5 tri-snRNP-associated protein 2 [K12847]
- 9318501: U4/U6.U5 tri-snRNP component SNU23 [K12848]
- 9317800: pre-mRNA-splicing factor 38A [K12849]
- 9306591: pre-mRNA-splicing factor 38B [K12850]
- 9325656: 116 kDa U5 small nuclear ribonucleoprotein component [K12852]
- 9308846: LOW QUALITY PROTEIN: protein STABILIZED1 [K12855]
- 9304278: LOW QUALITY PROTEIN: pre-mRNA-processing-splicing factor 8A [K12856]
- 9316134: Prp8 binding protein [K12857]
- 9309419: U5 snRNP protein, DIM1 family [K12859]
- 9328584: pre-mRNA-splicing factor CDC5/CEF1 [K12860]
- 9319180: pre-mRNA-splicing factor SPF27 [K12861]
- 9318874: protein CWC15 [K12863]
- 9320401: beta-catenin-like protein 1 [K12864]
- 9317822: polyglutamine-binding protein 1 [K12865]
- 9310514: LOW QUALITY PROTEIN: pre-mRNA-splicing factor SYF1 [K12867]
- 9320087: pre-mRNA-splicing factor SYF2 [K12868]
- 9301283: crooked neck-like protein 1 isoform X1 [K12869]
- 9306688: crooked neck-like protein 1 [K12869]
- 9313857: LOW QUALITY PROTEIN: crooked neck-like protein 1 [K12869]
- 9321019: crooked neck-like protein 1 [K12869]
- 9319218: pre-mRNA-splicing factor ISY1 [K12870]
- 9320556: coiled-coil domain-containing protein 12 [K12871]
- 9305978: bud site selection protein 31 [K12873]
- 9302950: formin-like protein 5 [K12875]
- 9330382: RNA-binding protein 8A [K12876]
- 9328086: protein mago nashi homolog [K12877]
- 9309496: THO complex subunit 1 isoform X1 [K12878]
- 110225421: THO complex subunit 2 isoform X1 [K12879]
- 9300512: THO complex subunit 3 [K12880]
- 9300736: THO complex subunit 4A isoform X1 [K12881]
- 9304608: THO complex subunit 4D [K12881]
- 9307048: THO complex subunit 4B [K12881]
- 9323086: THO complex subunit 4C [K12881]
- 9321945: nuclear cap-binding protein subunit 1 [K12882]
- 9301452: nuclear cap-binding protein subunit 2 [K12883]
- 9328192: serine/arginine-rich-splicing factor SR34 isoform X1 [K12890]
- 9328546: serine/arginine-rich splicing factor SR30 isoform X1 [K12890]
- 9300962: serine/arginine-rich splicing factor SC35 [K12891]
- 9305741: serine/arginine-rich splicing factor RS40 isoform X1 [K12893]
- 110229018: serine/arginine-rich splicing factor RS2Z33 isoform X1 [K12896]
- 9312277: serine/arginine-rich splicing factor RS2Z32 isoform X1 [K12896]
- 9303126: serine/arginine-rich splicing factor SR45a [K12897]
- 9307911: serine/arginine-rich SC35-like splicing factor SCL28 [K12900]
- 9312372: serine/arginine-rich SC35-like splicing factor SCL30 [K12900]
- 9320943: serine/arginine-rich SC35-like splicing factor SCL33 [K12900]
- 9321039: serine/arginine-rich SC35-like splicing factor SCL30A [K12900]
- 9330561: serine/arginine-rich SC35-like splicing factor SCL33 isoform X1 [K12900]
- 9321394: DEAD-box ATP-dependent RNA helicase 2 [K13025; EC 5.6.2.7]
- 9327698: DEAD-box ATP-dependent RNA helicase 34 [K13025; EC 5.6.2.7]
- 9301926: branchpoint-bridging protein [K13095]
- 9323004: branchpoint-bridging protein [K13095]
- 9302343: RNA-binding protein FUS [K13098]
- 9329755: pre-mRNA-splicing factor CWC26 [K13106]
- 9319323: smad nuclear-interacting protein 1 [K13108]
- 9299793: THO complex subunit 5B [K13174]
- 9330078: THO complex subunit 5A [K13174]
- 9320059: THO complex subunit 6 [K13175]
- 9309860: THO complex subunit 7A [K13176]
- 9318330: THO complex subunit 7B [K13176]
- 110229446: pre-mRNA-splicing factor CWC25 [K28450]
- 9326267: splicing factor YJU2 [K28527]
